Photosynthesis > photophosphorylation > photosystem II > assembly > assembly factor (LPA3)
Glycine max, MapMan bin assignment (PLAZA 5.0)

Identifier: 1.1.1.3.3
Parent bin: Photosynthesis > photophosphorylation > photosystem II > assembly

Genes assigned to this bin (2):
- LOC100803725 (uncharacterized LOC100803725)
- Glyma.07G022602
